ATP5F1C: predicted functional interactions
Reactome functional interaction network. Organism: Homo sapiens.

ATP5F1C has a predicted functional interaction (classifier score) with ATP5F1EP2 (0.95), ATP6V1A (0.93), COX4I1 (0.94), COX5A (0.94), CYC1 (0.91), MT-CO1 (0.89), MT-CO2 (0.92), NDUFA12 (0.91), NDUFA4 (0.91), NDUFA9 (0.91), NDUFB3 (0.91), NDUFS1 (0.91), NDUFS2 (0.91), NDUFS3 (0.91), NDUFS7 (0.91), NDUFV1 (0.91), UQCRC1 (0.94), UQCRC2 (0.93), VDAC1 (0.93).